One subsystem of EMBL GEMs Actinomyces nasicola DSM 19116, a genome-scale metabolic model of Actinomyces nasicola DSM 19116: 6 reactions and 5 genes.
The model file names no subsystems; reactions are grouped by the subsystem or pathway that their identifiers have in BiGG, VMH, KEGG or MetaCyc, so a group may be only a fragment of its pathway.

1. Malic enzyme (NAD), EC 1.1.1.39
   L-Malate + Nicotinamide adenine dinucleotide -> CO2 + Nicotinamide adenine dinucleotide - reduced + Pyruvate  (cytosol)
   Genes: WP_073715925.1

2. Malic enzyme (NADP), EC 1.1.1.40
   L-Malate + Nicotinamide adenine dinucleotide phosphate -> CO2 + Nicotinamide adenine dinucleotide phosphate - reduced + Pyruvate  (cytosol)
   Genes: WP_073715925.1

3. Inorganic diphosphatase, EC 3.6.1.1
   H2O + Diphosphate -> H+ + 2 Phosphate  (cytosol)
   Genes: WP_073716376.1 or WP_073716739.1

4. Inorganic triphosphatase, EC 3.6.1.25
   H2O + Inorganic triphosphate -> H+ + Phosphate + Diphosphate  (cytosol)
   Genes: WP_073716739.1

5. Phosphoenolpyruvate carboxylase, EC 4.1.1.31
   CO2 + H2O + Phosphoenolpyruvate -> H+ + Oxaloacetate + Phosphate  (cytosol)
   Genes: WP_073716196.1

6. Phosphoenolpyruvate carboxykinase, EC 4.1.1.49
   ATP + Oxaloacetate -> ADP + CO2 + Phosphoenolpyruvate  (cytosol)
   Genes: WP_073717299.1

Subsystem: Anaplerotic Reactions